One subsystem of AGORA2 Kingella oralis ATCC 51147, a genome-scale metabolic model of Kingella oralis ATCC 51147, version 2.01: 19 reactions and 12 genes.
Reactions are grouped by the subsystem they have in other AGORA2 strains.

- (R)-2,3-Dihydroxy-3-methylpentanoate + NADP+ <=> (R)-3-Hydroxy-3-methyl-2-oxopentanoate + H+ + NADPH in the cytoplasm. (R)-2,3-Dihydroxy-3-methylpentanoate:NADP+ oxidoreductase (EC 1.1.1.86), encoded by g.2656.peg.273 or g.2656.peg.273.
- (S)-2-Aceto-2-hydroxybutanoate <=> (R)-3-Hydroxy-3-methyl-2-oxopentanoate in the cytoplasm. (S)-2-Aceto-2-hydroxybutanoate isomerase (EC 1.1.1.86, 5.4.99.3), encoded by g.2656.peg.273 or g.2656.peg.273.
- (R)-2,3-Dihydroxy-3-methylbutanoate => 3-methyl-2-oxobutanoate + H2O in the cytoplasm. dihydroxy-acid dehydratase (2,3-dihydroxy-3-methylbutanoate) (EC 4.2.1.9), encoded by 629741.3.1497.peg.
- 3-Carboxy-3-hydroxy-4-methylpentanoate + CoA + H+ <=> 3-methyl-2-oxobutanoate + Acetyl-CoA + H2O in the cytoplasm. 3-methyl-2-oxobutanoate synthase (EC 2.3.3.13, 4.1.3.12), encoded by 629741.3.2609.peg.
- 2-Oxoglutarate + L-valine <=> 3-methyl-2-oxobutanoate + L-glutamate in the cytoplasm. Valine Transaminase (EC 2.6.1.42, 2.6.1.6), encoded by 629741.3.2363_18.peg.
- 2-Oxoglutarate + L-isoleucine <=> 3-methyl-2-oxopentanoate + L-glutamate in the cytoplasm. Isoleucine Transaminase (EC 2.6.1.42), encoded by 629741.3.2363_18.peg.
- 3-methyl-2-oxopentanoate + CoA + NAD+ => 2-methylbutanoyl-CoA(4-) + CO2 + NADH in the cytoplasm. 2-oxoisovalerate dehydrogenase (acylating; 3-methyl-2-oxopentanoate) (EC 1.2.1.25), no gene assigned.
- 2-Oxoglutarate + L-leucine <=> 4-methyl-2-oxopentanoate + L-glutamate in the cytoplasm. Leucine Transaminase (EC 2.6.1.42, 2.6.1.6, 2.6.1.67), encoded by 629741.3.2363_18.peg.
- 4-methyl-2-oxopentanoate + CoA + NAD+ <=> CO2 + Isovaleryl-CoA + NADH in the cytoplasm. 2-oxoisovalerate dehydrogenase (acylating; 4-methyl-2-oxopentaoate) (EC 1.2.1.25), no gene assigned.
- (R)-2,3-Dihydroxy-3-methylpentanoate => 3-methyl-2-oxopentanoate + H2O in the cytoplasm. Dihydroxy-acid dehydratase (2,3-dihydroxy-3-methylpentanoate) (EC 4.2.1.9), encoded by 629741.3.1497.peg.
- D-erythro-3-Methylmalate + NAD+ => 2-Oxobutanoate + CO2 + NADH in the cytoplasm. (2R,3S)-3-methylmalate:NAD+ oxidoreductase, encoded by 629741.3.233.peg.
- 2-Oxobutanoate + Hydroxy ethyl Thiamin diphosphate <=> (S)-2-Aceto-2-hydroxybutanoate + Thiamine diphosphate in the cytoplasm. (S)-2-Aceto-2-hydroxybutanoate pyruvate-lyase (carboxylating) (EC 2.2.1.6), encoded by 629741.3.1564_6.peg or 629741.3.1565_7.peg.
- H+ + Pyruvate + Thiamine diphosphate => CO2 + Hydroxy ethyl Thiamin diphosphate in the cytoplasm. pyruvatethiamin diphosphate acetaldehydetransferase (EC 2.2.1.6), encoded by 629741.3.peg.1564 or 629741.3.peg.1565.
- (S)-2-Acetolactate + Thiamine diphosphate <=> Hydroxy ethyl Thiamin diphosphate + Pyruvate in the cytoplasm. 2-Acetolactate pyruvate-lyase (carboxylating) (EC 2.2.1.6), encoded by 629741.3.1564_6.peg or 629741.3.1565_7.peg.
- S-Acetyldihydrolipoamide + Thiamine diphosphate => Hydroxy ethyl Thiamin diphosphate + lipoamide in the cytoplasm. Lipoamide synthase (EC 1.2.4.1), encoded by g.2656.peg.2603.
- 3-Carboxy-2-hydroxy-4-methylpentanoate + NAD+ <=> 3-Carboxy-4-methyl-2-oxopentanoate + H+ + NADH in the cytoplasm. 3-isopropylmalate dehydrogenase (EC 1.1.1.85), encoded by 629741.3.233.peg.
- 3-Carboxy-4-methyl-2-oxopentanoate + H+ => 4-methyl-2-oxopentanoate + CO2 in the cytoplasm. 2-Oxo-4-methyl-3-carboxypentanoate decarboxylation (EC 1.1.1.85), no gene assigned.
- 3-Carboxy-2-hydroxy-4-methylpentanoate <=> 2-Isopropylmaleate + H2O in the cytoplasm. 3-isopropylmalate dehydratase (EC 4.2.1.33), encoded by 629741.3.1979_15.peg or 629741.3.1984_16.peg.
- 2-Isopropylmaleate + H2O <=> 3-Carboxy-3-hydroxy-4-methylpentanoate in the cytoplasm. 2-isopropylmalate hydratase (EC 4.2.1.33), encoded by 629741.3.1979_15.peg or 629741.3.1984_16.peg.

Genes: g.2656.peg.273, 629741.3.2609.peg, 629741.3.1564_6.peg, 629741.3.1565_7.peg, 629741.3.peg.1564, 629741.3.peg.1565, 629741.3.1497.peg, 629741.3.2363_18.peg, 629741.3.233.peg, 629741.3.1979_15.peg, 629741.3.1984_16.peg, g.2656.peg.2603

Subsystem: Valine, leucine, and isoleucine metabolism